One subsystem of EMBL GEMs Mycobacterium rutilum DSM 45405, a genome-scale metabolic model of Mycobacterium rutilum DSM 45405: 7 reactions and 1 gene.
The model file names no subsystems; reactions are grouped by the subsystem or pathway that their identifiers have in BiGG, VMH, KEGG or MetaCyc, so a group may be only a fragment of its pathway.

- O2 + Ethanesulfonate + Flavin mononucleotide reduced => Acetaldehyde + FMN + H+ + H2O + Sulfite in the cytosol. FMN dependent monooxygenase  ethanesulfonate, encoded by WP_083408505.1.
- Methanesulfonate + O2 + Flavin mononucleotide reduced => Formaldehyde + FMN + H+ + H2O + Sulfite in the cytosol. FmnRD dependent monooxygenase  methanesulfonate, encoded by WP_083408505.1.
- O2 + Butanesulfonate + Flavin mononucleotide reduced => Butanal + FMN + H+ + H2O + Sulfite in the cytosol. FMN dependent monooxygenase  butanesulfonate, encoded by WP_083408505.1.
- O2 + Flavin mononucleotide reduced + Hexanesulfonate => FMN + H+ + H2O + Sulfite + Hexanal in the cytosol. FMN dependent monooxygenase  hexanesulfonate, encoded by WP_083408505.1.
- O2 + Taurine + Flavin mononucleotide reduced => FMN + H+ + H2O + Sulfite + Aminoacetaldehyde in the cytosol. FMN dependent monooxygenase  taurine, encoded by WP_083408505.1.
- O2 + Flavin mononucleotide reduced + Sulfoacetate => FMN + Glyoxylate + H+ + H2O + Sulfite in the cytosol. FMN dependent monooxygenase  sulfoacetate, encoded by WP_083408505.1.
- O2 + Flavin mononucleotide reduced + Isethionate => FMN + Glycolaldehyde + H+ + H2O + Sulfite in the cytosol. FMN dependent monooxygenase  isethionate, encoded by WP_083408505.1.

Subsystem: Phosphate and sulfur